Pyruvate metabolism in Oceanobacillus massiliensis str N diop
Subsystem of AGORA2 Oceanobacillus massiliensis str N diop, a genome-scale metabolic model of Oceanobacillus massiliensis str N diop, version 2.01. It holds 16 reactions and 23 genes.
Reactions are grouped by the subsystem they have in other AGORA2 strains.

- Aminoacetaldehyde + Water + Nicotinamide adenine dinucleotide <=> Glycine + 2 proton + Nicotinamide adenine dinucleotide - reduced in the cytoplasm. aldehyde dehydrogenase (aminoacetaldehyde, nad[c]) (EC 1.2.1.3), encoded by OMHG_RS01470 or OMHG_RS10625.
- Acetyl-CoA + Carboxybiotin-carboxyl-carrier protein => Holocarboxylase (biotin covalent bound to Lys residue of apoC) + Malonyl-CoA in the cytoplasm. Acetyl-CoA:carbon-dioxide ligase (ADP-forming) (EC 6.4.1.2), encoded by OMHG_RS10640 and (OMHG_RS10640 or OMHG_RS12140).
- Acetate + ATP <=> Acetyl phosphate + ADP in the cytoplasm. acetate kinase (EC 2.7.2.1), encoded by OMHG_RS12385.
- Acetyl-CoA + hydrogenphosphate <=> Acetyl phosphate + Coenzyme A in the cytoplasm. phosphotransacetylase (EC 2.3.1.8), encoded by OMHG_RS03695.
- Carbon dioxide + Nicotinamide adenine dinucleotide - reduced + Succinyl-CoA => 2-Oxoglutarate + Coenzyme A + Nicotinamide adenine dinucleotide in the cytoplasm. 2-Oxogluterate synthase (EC 1.2.4.2, 1.8.1.4, 2.3.1.61), encoded by OMHG_RS08880 or OMHG_RS08875.
- D-Glyceraldehyde + proton + Nicotinamide adenine dinucleotide - reduced <=> Glycerol + Nicotinamide adenine dinucleotide in the cytoplasm. alcohol dehydrogenase (glycerol) (EC 1.1.1.1), encoded by OMHG_RS02100 or OMHG_RS13185 or OMHG_RS07250.
- butanol + Nicotinamide adenine dinucleotide <=> Butanal + proton + Nicotinamide adenine dinucleotide - reduced in the cytoplasm. alcohol dehydrogenase (butanol) (EC 1.1.1.-), encoded by OMHG_RS03920 and unknown gene.
- glycerone + Phosphoenolpyruvate => Dihydroxyacetone phosphate + Pyruvate in the cytoplasm. Dihydroxyacetone phosphotransferase (EC 2.7.1.121), encoded by OMHG_RS01135 or OMHG_RS01135 or OMHG_RS01140 or OMHG_RS01145.
- Dihydroxyacetone phosphate => methylglyoxal + hydrogenphosphate in the cytoplasm. Methylglyoxal Synthase (EC 4.2.3.3), encoded by OMHG_RS10155.
- Reduced glutathione + methylglyoxal => (R)-S-lactoylglutathionate(1-) in the cytoplasm. Lactoylglutathione Lyase (EC 4.4.1.5), encoded by OMHG_RS04455.
- Water + (R)-S-lactoylglutathionate(1-) => Reduced glutathione + proton + D-lactate in the cytoplasm. Hydroxyacylglutathione Hydrolase (EC 3.1.2.6), encoded by OMHG_RS10610 or OMHG_RS10935.
- Water + (S)-lactaldehyde + Nicotinamide adenine dinucleotide => 2 proton + L-lactate + Nicotinamide adenine dinucleotide - reduced in the cytoplasm. Lactaldehyde Dehydrogenase (EC 1.2.1.22), encoded by OMHG_RS13780.
- 2 Ferricytochrome c + L-lactate => 2 Ferrocytochrome C + 2 proton + Pyruvate in the cytoplasm. L-Lactate dehydrogenase, irreversible, encoded by OMHG_RS16220 or OMHG_RS04215.
- L-lactate + Ubiquinone-8 => Pyruvate + Ubiquinol-8 in the cytoplasm. L-Lactate dehydrogenase (ubiquinone) (EC 1.1.2.3), encoded by OMHG_RS16220 or OMHG_RS04215.
- L-lactate + Menaquinone 8 => Menaquinol 8 + Pyruvate in the cytoplasm. L-Lactate dehydrogenase (menaquinone) (EC 1.1.2.3), encoded by OMHG_RS16220 or OMHG_RS04215.
- L-malate + Nicotinamide adenine dinucleotide phosphate => Carbon dioxide + Nicotinamide adenine dinucleotide phosphate - reduced + Pyruvate in the cytoplasm. Malic Enzyme (NADP) (EC 1.1.1.40), encoded by OMHG_RS12150.